Selenocysteinyl-tRNA(Sec) biosynthesis in Sneathia vaginalis

Class: Aminoacyl-tRNA biosynthesis. Proteins placed by automatic annotation (unreviewed entries).

Sub-pathway: L-seryl-tRNA(Sec) from L-serine and tRNA(Sec)
Step 1 of 1: serine--tRNA ligase (EC 6.1.1.11). Genes: serS (VC03_04320, A0A0E3ZAJ4)
  tRNA(Sec) + L-serine + ATP = L-seryl-tRNA(Sec) + AMP + diphosphate + H(+) [RHEA:42580]
  tRNA(Ser) + L-serine + ATP = L-seryl-tRNA(Ser) + AMP + diphosphate + H(+) [RHEA:12292]
